MapMan bin: DNA damage response > nucleotide excision repair (NER) > transcription-coupled nucleotide excision repair (TC-NER) > DNA repair protein (CSB/ERCC6)
Species: Marchantia polymorpha
Database: MapMan bin assignment (MapMan store resource 538)
Identifier: 14.6.2.2
Parent bin: DNA damage response > nucleotide excision repair (NER) > transcription-coupled nucleotide excision repair (TC-NER)

Genes assigned to this bin (1):
- mapoly0036s0084
